AMP biosynthesis via de novo pathway in Gordonia bronchialis DSM 43247

Class: Purine metabolism. Proteins placed by automatic annotation (unreviewed entries).

Sub-pathway: AMP from IMP
Step 1 of 2: adenylosuccinate synthase (EC 6.3.4.4). Genes: purA (Gbro_4054, D0L4J5)
  IMP + L-aspartate + GTP = N(6)-(1,2-dicarboxyethyl)-AMP + GDP + phosphate + 2 H(+) [RHEA:15753]
Step 2 of 2: adenylosuccinate lyase (EC 4.3.2.2). Genes: Gbro_0838 (D0L3F2)
  N(6)-(1,2-dicarboxyethyl)-AMP = fumarate + AMP [RHEA:16853]
  (2S)-2-[5-amino-1-(5-phospho-beta-D-ribosyl)imidazole-4-carboxamido]succinate = 5-amino-1-(5-phospho-beta-D-ribosyl)imidazole-4-carboxamide + fumarate [RHEA:23920]
